Pathway: Fatty acid degradation - Sinorhizobium mexicanum
KEGG pathway emx00071
Organism: Sinorhizobium mexicanum (Prokaryotes > Bacteria > Alphaproteobacteria > Sinorhizobium)
Genes are placed on KEGG's reference pathway by orthology. The organism may not use every step.
Class: Metabolism > Lipid metabolism

beta-Oxidation (module M00087, partly present)
1) Palmitoyl-CoA => trans-Hexadec-2-enoyl-CoA. Palmitoyl-CoA + FAD <=> trans-Hexadec-2-enoyl-CoA + FADH2 (R01279, EC 1.3.8.7). Catalysed by acyl-CoA dehydrogenase: FKV68_14625.
2) trans-Hexadec-2-enoyl-CoA <=> (S)-3-Hydroxyhexadecanoyl-CoA. (S)-3-Hydroxyhexadecanoyl-CoA <=> trans-Hexadec-2-enoyl-CoA + H2O (R04738, EC 4.2.1.17). Catalysed by enoyl-CoA hydratase: FKV68_02235; 3-hydroxyacyl-CoA dehydrogenase / enoyl-CoA hydratase / 3-hydroxybutyryl-CoA epimerase: FKV68_03100.
3) (S)-3-Hydroxyhexadecanoyl-CoA <=> 3-Oxopalmitoyl-CoA. (S)-3-Hydroxyhexadecanoyl-CoA + NAD+ <=> 3-Oxopalmitoyl-CoA + NADH + H+ (R04737, EC 1.1.1.35). Catalysed by 3-hydroxyacyl-CoA dehydrogenase / enoyl-CoA hydratase / 3-hydroxybutyryl-CoA epimerase: FKV68_03100.
4) 3-Oxopalmitoyl-CoA <=> Tetradecanoyl-CoA + Acetyl-CoA. Reaction R03991. No gene is listed for this step.
5) Tetradecanoyl-CoA => trans-Tetradec-2-enoyl-CoA. Tetradecanoyl-CoA + FAD <=> trans-Tetradec-2-enoyl-CoA + FADH2 (R03990, EC 1.3.8.7). Catalysed by acyl-CoA dehydrogenase: FKV68_14625.
6) trans-Tetradec-2-enoyl-CoA <=> (S)-3-Hydroxytetradecanoyl-CoA. (S)-3-Hydroxytetradecanoyl-CoA <=> trans-Tetradec-2-enoyl-CoA + H2O (R04740, EC 4.2.1.17). Catalysed by enoyl-CoA hydratase: FKV68_02235; 3-hydroxyacyl-CoA dehydrogenase / enoyl-CoA hydratase / 3-hydroxybutyryl-CoA epimerase: FKV68_03100.
7) (S)-3-Hydroxytetradecanoyl-CoA <=> 3-Oxotetradecanoyl-CoA. (S)-3-Hydroxytetradecanoyl-CoA + NAD+ <=> 3-Oxotetradecanoyl-CoA + NADH (R04739, EC 1.1.1.35). Catalysed by 3-hydroxyacyl-CoA dehydrogenase / enoyl-CoA hydratase / 3-hydroxybutyryl-CoA epimerase: FKV68_03100.
8) 3-Oxotetradecanoyl-CoA <=> Lauroyl-CoA + Acetyl-CoA. Reaction R03858. No gene is listed for this step.
9) Lauroyl-CoA => 2-trans-Dodecenoyl-CoA. Lauroyl-CoA + FAD <=> 2-trans-Dodecenoyl-CoA + FADH2 (R03857, EC 1.3.8.7). Catalysed by acyl-CoA dehydrogenase: FKV68_14625.
10) 2-trans-Dodecenoyl-CoA <=> (S)-3-Hydroxydodecanoyl-CoA. (S)-3-Hydroxydodecanoyl-CoA <=> 2-trans-Dodecenoyl-CoA + H2O (R04170, EC 4.2.1.17). Catalysed by enoyl-CoA hydratase: FKV68_02235; 3-hydroxyacyl-CoA dehydrogenase / enoyl-CoA hydratase / 3-hydroxybutyryl-CoA epimerase: FKV68_03100.
11) (S)-3-Hydroxydodecanoyl-CoA <=> 3-Oxododecanoyl-CoA. (S)-3-Hydroxydodecanoyl-CoA + NAD+ <=> 3-Oxododecanoyl-CoA + NADH + H+ (R04741, EC 1.1.1.35). Catalysed by 3-hydroxyacyl-CoA dehydrogenase / enoyl-CoA hydratase / 3-hydroxybutyryl-CoA epimerase: FKV68_03100.
12) 3-Oxododecanoyl-CoA <=> Decanoyl-CoA + Acetyl-CoA. Reaction R04742. No gene is listed for this step.
13) Decanoyl-CoA => trans-Dec-2-enoyl-CoA. Decanoyl-CoA + FAD <=> trans-Dec-2-enoyl-CoA + FADH2 (R04754, EC 1.3.8.7). Catalysed by acyl-CoA dehydrogenase: FKV68_14625.
14) trans-Dec-2-enoyl-CoA <=> (S)-Hydroxydecanoyl-CoA. (S)-Hydroxydecanoyl-CoA <=> trans-Dec-2-enoyl-CoA + H2O (R04744, EC 4.2.1.17). Catalysed by enoyl-CoA hydratase: FKV68_02235; 3-hydroxyacyl-CoA dehydrogenase / enoyl-CoA hydratase / 3-hydroxybutyryl-CoA epimerase: FKV68_03100.
15) (S)-Hydroxydecanoyl-CoA <=> 3-Oxodecanoyl-CoA. Reaction R04743. No gene is listed for this step.
16) 3-Oxodecanoyl-CoA <=> Octanoyl-CoA + Acetyl-CoA. Reaction R03778. No gene is listed for this step.
17) Octanoyl-CoA => trans-Oct-2-enoyl-CoA. Octanoyl-CoA + FAD <=> trans-Oct-2-enoyl-CoA + FADH2 (R03777, EC 1.3.8.7). Catalysed by acyl-CoA dehydrogenase: FKV68_14625.
18) trans-Oct-2-enoyl-CoA <=> (S)-3-Hydroxyoctanoyl-CoA. (S)-3-Hydroxyoctanoyl-CoA <=> trans-Oct-2-enoyl-CoA + H2O (R04746, EC 4.2.1.17). Catalysed by enoyl-CoA hydratase: FKV68_02235; 3-hydroxyacyl-CoA dehydrogenase / enoyl-CoA hydratase / 3-hydroxybutyryl-CoA epimerase: FKV68_03100.
19) (S)-3-Hydroxyoctanoyl-CoA <=> 3-Oxooctanoyl-CoA. (S)-3-Hydroxyoctanoyl-CoA + NAD+ <=> 3-Oxooctanoyl-CoA + NADH + H+ (R04745, EC 1.1.1.35). Catalysed by 3-hydroxyacyl-CoA dehydrogenase / enoyl-CoA hydratase / 3-hydroxybutyryl-CoA epimerase: FKV68_03100.
20) 3-Oxooctanoyl-CoA <=> Hexanoyl-CoA + Acetyl-CoA. Reaction R04747. No gene is listed for this step.
21) Hexanoyl-CoA => trans-Hex-2-enoyl-CoA. Hexanoyl-CoA + FAD <=> trans-Hex-2-enoyl-CoA + FADH2 (R04751, EC 1.3.8.7). Catalysed by acyl-CoA dehydrogenase: FKV68_14625.
22) trans-Hex-2-enoyl-CoA <=> (S)-Hydroxyhexanoyl-CoA. (S)-Hydroxyhexanoyl-CoA <=> trans-Hex-2-enoyl-CoA + H2O (R04749, EC 4.2.1.17). Catalysed by enoyl-CoA hydratase: FKV68_02235; 3-hydroxyacyl-CoA dehydrogenase / enoyl-CoA hydratase / 3-hydroxybutyryl-CoA epimerase: FKV68_03100.
23) (S)-Hydroxyhexanoyl-CoA <=> 3-Oxohexanoyl-CoA. (S)-Hydroxyhexanoyl-CoA + NAD+ <=> 3-Oxohexanoyl-CoA + NADH + H+ (R04748, EC 1.1.1.35). Catalysed by 3-hydroxyacyl-CoA dehydrogenase / enoyl-CoA hydratase / 3-hydroxybutyryl-CoA epimerase: FKV68_03100.
24) 3-Oxohexanoyl-CoA <=> Butanoyl-CoA + Acetyl-CoA. Acetyl-CoA + Butanoyl-CoA <=> CoA + 3-Oxohexanoyl-CoA (R01177, EC 2.3.1.9). Catalysed by acetyl-CoA C-acetyltransferase: FKV68_18490, FKV68_20140, FKV68_22215, FKV68_30895, FKV68_03105, FKV68_04790.
25) Butanoyl-CoA => Crotonoyl-CoA. Butanoyl-CoA + FAD <=> FADH2 + Crotonoyl-CoA (R01175, EC 1.3.8.7). Catalysed by acyl-CoA dehydrogenase: FKV68_14625.
26) Crotonoyl-CoA <=> (S)-3-Hydroxybutanoyl-CoA. (S)-3-Hydroxybutanoyl-CoA <=> Crotonoyl-CoA + H2O (R03026, EC 4.2.1.17). Catalysed by enoyl-CoA hydratase: FKV68_02235; 3-hydroxyacyl-CoA dehydrogenase / enoyl-CoA hydratase / 3-hydroxybutyryl-CoA epimerase: FKV68_03100.
27) (S)-3-Hydroxybutanoyl-CoA <=> Acetoacetyl-CoA. (S)-3-Hydroxybutanoyl-CoA + NAD+ <=> Acetoacetyl-CoA + NADH + H+ (R01975, EC 1.1.1.35). Catalysed by 3-hydroxyacyl-CoA dehydrogenase / enoyl-CoA hydratase / 3-hydroxybutyryl-CoA epimerase: FKV68_03100.
28) Acetoacetyl-CoA <=> Acetyl-CoA. 2 Acetyl-CoA <=> CoA + Acetoacetyl-CoA (R00238, EC 2.3.1.9). Catalysed by acetyl-CoA C-acetyltransferase: FKV68_18490, FKV68_20140, FKV68_22215, FKV68_30895, FKV68_03105, FKV68_04790.

Further reactions
* Hexadecanoic acid <=> Palmitoyl-CoA. ATP + Hexadecanoic acid + CoA <=> AMP + Palmitoyl-CoA + Diphosphate (R01280, EC 6.2.1.3). Catalysed by long-chain-fatty-acid---CoA ligase: FKV68_00800, FKV68_02855, FKV68_08785.
* (S)-3-Hydroxybutanoyl-CoA <=> (R)-3-Hydroxybutanoyl-CoA (R03276, EC 5.1.2.3). Catalysed by 3-hydroxyacyl-CoA dehydrogenase / enoyl-CoA hydratase / 3-hydroxybutyryl-CoA epimerase: FKV68_03100.
* Glutaryl-CoA => Crotonoyl-CoA. Glutaryl-CoA + FAD <=> FADH2 + Crotonoyl-CoA + CO2 (R02487, EC 1.3.8.6). Catalysed by glutaryl-CoA dehydrogenase: FKV68_28215.
* Primary alcohol <=> Aldehyde. Primary alcohol + NAD+ <=> Aldehyde + NADH + H+ (R00623, EC 1.1.1.1). Catalysed by alcohol dehydrogenase: FKV68_23030, FKV68_05295; S-(hydroxymethyl)glutathione dehydrogenase / alcohol dehydrogenase: FKV68_32095, FKV68_33160, FKV68_00640, FKV68_00775, FKV68_07490; alcohol dehydrogenase, propanol-preferring: FKV68_32780, adhP (FKV68_04175).
* Aldehyde <=> Fatty acid. Aldehyde + NAD+ + H2O <=> Fatty acid + NADH + H+ (R00631, EC 1.2.1.3). Catalysed by aldehyde dehydrogenase (NAD+): FKV68_31250, FKV68_08595, FKV68_08655, FKV68_16310.
* Oxidized rubredoxin => Reduced rubredoxin. 2 Reduced rubredoxin + NAD+ + H+ <=> 2 Oxidized rubredoxin + NADH (R02000, EC 1.18.1.3). Catalysed by 3-phenylpropionate/trans-cinnamate dioxygenase ferredoxin reductase component: FKV68_27925, FKV68_32100, FKV68_04300.

Modules complete in this genome
* beta-Oxidation, acyl-CoA synthesis (M00086)
